One subsystem of Path2Models BMID000000142062, a genome-scale metabolic model of Xanthomonas axonopodis Xac29-1: 7 reactions and 4 genes.
The model assigns no subsystems; reactions are grouped by the KEGG pathway of their KEGG reaction, so a group may be only a fragment of its pathway. Arrows are two-way because the pipeline did not curate directions.

reaction | equation | compartment | EC | gene rule | PMID
trans-1,3-Dichloropropene chlorohydrolase | H2O + (E)-1,3-dichloropropene <=> H(+) + Cl(-) + 3-chloroprop-2-en-1-ol | intracellular | 3.8.1.5 | XAC29_01210 | -
trans-3-Chloro-2-propene-1-ol:NAD+ oxidoreductase | H(+) + NADH(2-) + trans-3-Chloroallyl aldehyde <=> 3-chloroprop-2-en-1-ol + NAD(+) | intracellular | 1.1.1.1 | XAC29_03310 or XAC29_03735 | -
cis-3-chloro-2-propene-1-ol:NAD+ oxidoreductase | H(+) + NADH(2-) + cis-3-Chloroallyl aldehyde <=> cis-3-chloroprop-2-en-1-ol + NAD(+) | intracellular | 1.1.1.1 | XAC29_03310 or XAC29_03735 | -
cis-1,3-Dichloropropene chlorohydrolase | H2O + (Z)-1,3-dichloropropene <=> H(+) + Cl(-) + cis-3-chloroprop-2-en-1-ol | intracellular | 3.8.1.5 | XAC29_01210 | -
1,2-Dichloroethane halidohydrolase | H2O + 1,2-dichloroethane <=> H(+) + 2-chloroethanol + Cl(-) | intracellular | 3.8.1.5 | XAC29_01210 | -
toluene dioxygenase | 4 H(+) + 3 Cl(-) + glyoxylate + NAD(+) <=> H(+) + NADH(2-) + trichloroethene + H2O + dioxygen | intracellular | 1.14.12.11 | XAC29_14950 | -
toluene dioxygenase | 5 H(+) + 2 formate + 3 Cl(-) + NAD(+) <=> H(+) + NADH(2-) + trichloroethene + 2 H2O + dioxygen | intracellular | 1.14.12.11 | XAC29_14950 | -

Genes: XAC29_01210, XAC29_03310, XAC29_03735, XAC29_14950

Subsystem: Chloroalkane and chloroalkene degradation